A KEGG organism pathway
Organism: Dryobates pubescens (Downy woodpecker) (Eukaryotes > Animals > Birds > other Telluraves)
Derived from the reference map by orthology, which does not show that the pathway is active here.

[Interactions and regulation (reference wiring, genes placed by orthology)]
* Key: -> activation, -| inhibition, => induced expression, =| repressed expression, --- binding, -+- dissociation, ..> indirect effect, -/- lost interaction, ... state change.
* PAN2 --- PAN3
* PABPC1/PABPC4/PABPC1L --- BTG4 group (BTG4, TOB2, BTG1, BTG2, TOB1)
* PABPC1/PABPC4/PABPC1L -> PAN3 (binding/association)
* PABPC1/PABPC4/PABPC1L -> CNOT8/CNOT7

[Genes]
* DCPS (104308644): m7GpppX diphosphatase [K12584; EC 3.6.1.59]
* EXOSC1 (104307080): exosome complex component CSL4 [K07573]
* EXOSC2 (104296453): exosome complex component RRP4 [K03679]
* EXOSC3 (104307847): exosome complex component RRP40 [K03681]
* EXOSC8 (104302327): exosome complex component RRP43 [K12586]
* EXOSC7 (104298296): exosome complex component RRP42 [K12589]
* EXOSC4 (104297217): exosome complex component RRP41 [K11600]
* EXOSC9 (104296211): exosome complex component RRP45 [K03678]
* DIS3 (104309475): exosome complex exonuclease RRP44 [K12585; EC 3.1.13.-]
* EXOSC10 (104305916): exosome component 10 [K12591; EC 3.1.13.-]
* C1D (104300962): nuclear nucleic acid-binding protein C1D [K12592]
* MPHOSPH6 (104300828): M-phase phosphoprotein 6 [K12593]
* DIS3L (104303272): DIS3-like exonuclease 1 [K18681; EC 3.1.13.-]
* TENT4B (104303144): non-canonical poly(A) RNA polymerase PAPD5 [K03514; EC 2.7.7.19]
* TENT4A (104305676): non-canonical poly(A) RNA polymerase PAPD7 [K03514; EC 2.7.7.19]
* ZCCHC7 (104308656): zinc finger CCHC domain-containing protein 7 [K12597]
* MTREX (104296758): superkiller viralicidic activity 2-like 2 [K12598; EC 5.6.2.6]
* SKIC3 (104304679): tetratricopeptide repeat protein 37 [K12600]
* SKIC8 (104296159): WD repeat-containing protein 61 [K12602]
* CNOT6 (104309877): CCR4-NOT transcription complex subunit 6 isoform X1 [K12603; EC 3.1.13.4]
* CNOT6L (104310330): CCR4-NOT transcription complex subunit 6-like [K12603; EC 3.1.13.4]
* CNOT1 (104304641): CCR4-NOT transcription complex subunit 1 [K12604]
* CNOT2 (104305537): CCR4-NOT transcription complex subunit 2 [K12605]
* CNOT4 (104298426): CCR4-NOT transcription complex subunit 4 isoform X1 [K10643; EC 2.3.2.27]
* CNOT8 (104303902): CCR4-NOT transcription complex subunit 8 isoform X1 [K12581]
* CNOT7 (104304136): CCR4-NOT transcription complex subunit 7 [K12581]
* CNOT9 (104309809): cell differentiation protein RCD1 homolog [K12606]
* CNOT10 (104298320): CCR4-NOT transcription complex subunit 10 [K12607]
* DHX36 (104305703): LOW QUALITY PROTEIN: ATP-dependent RNA helicase DHX36 [K14442; EC 5.6.2.6]
* PARN (104298741): poly(A)-specific ribonuclease PARN isoform X1 [K01148; EC 3.1.13.4]
* PNLDC1 (104307733): poly(A)-specific ribonuclease PARN-like domain-containing protein 1 [K01148; EC 3.1.13.4]
* BTG4 (104300556): protein BTG4 [K14443]
* TOB2 (104301995): protein Tob2 [K14443]
* BTG1 (104305193): protein BTG1 [K14443]
* BTG2 (104305354): protein BTG2 [K14443]
* TOB1 (104310077): protein Tob1 [K14443]
* PABPC1 (104298123): polyadenylate-binding protein 1 [K13126]
* PABPC4 (104307377): polyadenylate-binding protein 4 isoform X1 [K13126]
* PABPC1L (104308749): polyadenylate-binding protein 1-like [K13126]
* PAN2 (104304298): PAB-dependent poly(A)-specific ribonuclease subunit PAN2 [K12571; EC 3.1.13.4]
* PAN3 (104306095): PAB-dependent poly(A)-specific ribonuclease subunit PAN3 isoform X1 [K12572]
* DCP1A (104300383): mRNA-decapping enzyme 1A [K12610; EC 3.-.-.-]
* DCP1B (104310232): LOW QUALITY PROTEIN: mRNA-decapping enzyme 1B [K12611; EC 3.-.-.-]
* DCP2 (104296272): LOW QUALITY PROTEIN: m7GpppN-mRNA hydrolase [K12613; EC 3.6.1.62]
* DDX6 (104307270): probable ATP-dependent RNA helicase DDX6 [K12614; EC 5.6.2.7]
* EDC3 (104310185): enhancer of mRNA-decapping protein 3 [K12615]
* EDC4 (104299852): enhancer of mRNA-decapping protein 4 [K12616]
* PATL1 (104296268): protein PAT1 homolog 1 [K12617]
* XRN1 (104300670): 5'-3' exoribonuclease 1 [K12618; EC 3.1.13.-]
* XRN2 (104304475): 5'-3' exoribonuclease 2 [K12619; EC 3.1.13.-]
* LSM1 (104301283): U6 snRNA-associated Sm-like protein LSm1 [K12620]
* LSM3 (104308106): U6 snRNA-associated Sm-like protein LSm3 [K12622]
* LSM4 (104300787): U6 snRNA-associated Sm-like protein LSm4 [K12623]
* LSM5 (104298263): U6 snRNA-associated Sm-like protein LSm5 [K12624]
* LSM6 (104296888): U6 snRNA-associated Sm-like protein LSm6 [K12625]
* LSM7 (104308512): U6 snRNA-associated Sm-like protein LSm7 [K12626]
* LSM8 (104309177): LSM8 homolog, U6 small nuclear RNA associated [K12627]
* ENO2 (104299452): gamma-enolase isoform X1 [K01689; EC 4.2.1.11]
* ENO1 (104305865): alpha-enolase isoform X1 [K01689; EC 4.2.1.11]
* PNPT1 (104301644): polyribonucleotide nucleotidyltransferase 1, mitochondrial [K00962; EC 2.7.7.8]
* PFKP (104297056): ATP-dependent 6-phosphofructokinase, platelet type isoform X1 [K00850; EC 2.7.1.11]
* PFKL (104302394): LOW QUALITY PROTEIN: ATP-dependent 6-phosphofructokinase, liver type [K00850; EC 2.7.1.11]
* HSPA9 (104297039): stress-70 protein, mitochondrial [K04043]
* HSPD1 (104309276): 60 kDa heat shock protein, mitochondrial [K04077; EC 5.6.1.7]

This pathway is RNA degradation - Dryobates pubescens (Downy woodpecker).
KEGG pathway dpub03018
Class: Genetic Information Processing > Folding, sorting and degradation
